Organism: Erigeron canadensis
Source: MapMan bin assignment (PLAZA 5.0)

Genes assigned to this bin (2):
- ECA234G0584
- ECA240G3381

MapMan bin: Lipid metabolism > lipid degradation > phospholipase activities > phospholipase A1 activities > phospholipase A1 (PA-PLA1)
Identifier: 5.7.2.1.2
Parent bin: Lipid metabolism > lipid degradation > phospholipase activities > phospholipase A1 activities
